Organism: Vagococcus fessus. Proteins placed by automatic annotation (unreviewed entries).

Sub-pathway: S-adenosyl-L-methionine from L-methionine
Step 1 of 1: methionine adenosyltransferase (EC 2.5.1.6). Genes: metK (CBF31_10130, A0A430A4B5)
  L-methionine + ATP + H2O = S-adenosyl-L-methionine + phosphate + diphosphate [RHEA:21080]

Pathway: S-adenosyl-L-methionine biosynthesis (amino-acid biosynthesis) in Vagococcus fessus.
